# Biosynthesis of vancomycin group antibiotics - Alcaligenes sp. NLF5-7
KEGG pathway alcn01055
Organism: Alcaligenes sp. NLF5-7 (Prokaryotes > Bacteria > Betaproteobacteria > Alcaligenes)
Projected from a reference pathway through KEGG orthologs, so not all of it need apply to this organism.
Only part of this genome's gene assignments is listed here.
Class: Metabolism > Metabolism of terpenoids and polyketides

[Reactions]
* dTDP-glucose => dTDP-4-oxo-6-deoxy-D-glucose. dTDP-glucose <=> dTDP-4-oxo-6-deoxy-D-glucose + H2O (R06513, EC 4.2.1.46). Catalysed by dTDP-glucose 4,6-dehydratase: rfbB (MID00_10090).
